MapMan bin: development > squamosa promoter binding like (SPL);RNA > regulation of transcription
Species: Chlamydomonas reinhardtii
Database: MapMan bin assignment (MapMan 3, JGI v5.5)
Parent bin: development > squamosa promoter binding like (SPL);RNA
Child terms with annotated genes: development > squamosa promoter binding like (SPL);RNA > regulation of transcription > squamosa promoter binding protein family (SBP) (9)

development > squamosa promoter binding like (SPL);RNA > regulation of transcription > squamosa promoter binding protein family (SBP) (9):
- CHLRE_06g300600v5 (uncharacterized protein)
- CHLRE_07g335150v5 (uncharacterized protein)
- CHLRE_16g692500v5 (uncharacterized protein)
- CHLRE_17g698233v5 (uncharacterized protein)
- CHLRE_06g278229v5 (uncharacterized protein)
- CHLRE_16g686100v5 (uncharacterized protein)
- CHLRE_02g112750v5 (uncharacterized protein)
- CHLRE_10g433350v5 (uncharacterized protein)
- CHLRE_01g070932v5 (uncharacterized protein)
